Organism: Rattus norvegicus (translated from human by orthology)
Modification: phosphorylation
Evidence: text mining, prediction, high-throughput screens or automatic expansion of pathway diagrams; not curated as such by hand; the effect may be indirect

Proteins and sites reported downstream:
Gria1: Ser836 [REACH; PMID 21498812]; Ser849 [REACH; PMID 21498812]
Limk1: Thr508 [REACH; PMID 19696021]
Stmn1: Ser16 [Sparser; PMID 18817731]

Upstream protein: Camk1
Protein name: Calcium/calmodulin-dependent protein kinase type 1